Organism: Ostreococcus lucimarinus

Inferred computationally, by protein orthology, from the curated rice pathway; names of forms and residue numbers follow that pathway's proteins.

Steps, following the curated links (steps without a link are placed after those that make their inputs):

1. mannosyl-(N-acetylglucosaminyl)2-diphosphodolichol+GDP-D-mannose->(mannosyl)2-(N-acetylglucosaminyl)2-diphosphodolichol+GDP
mannosyl-(N-acetylglucosaminyl)2-diphosphodolichol + GDP-Man → (mannosyl)2-(N-acetylglucosaminyl)2-diphosphodolichol + GDP
Location: cytosol
Catalyst: Mannosyltransferase II, GDP-Man:Man(1)GlcNAc(2)-PP-Dol alpha-1,3-mannosyltransferase activity (EC 2.4.1.132)
Where:
  GDP-Man = GDP-alpha-D-mannose(2-)
  Mannosyltransferase II = any of OSTLU_40166, OSTLU_87441
Next: step 2

2. (mannosyl)2-(N-acetylglucosaminyl)2-diphosphodolichol+GDP-D-mannose->(mannosyl)3-(N-acetylglucosaminyl)2-diphosphodolichol+GDP
(mannosyl)2-(N-acetylglucosaminyl)2-diphosphodolichol + GDP-Man → (mannosyl)3-(N-acetylglucosaminyl)2-diphosphodolichol + GDP
Location: cytosol
Catalyst: Mannosyltransferase II

3. (mannosyl)6-(N-acetylglucosaminyl)2-diphosphodolichol+dolichyl beta-D-mannosyl phosphate->(mannosyl)7-(N-acetylglucosaminyl)2-diphosphodolichol+dolichyl-phosphate
(mannosyl)6-(N-acetylglucosaminyl)2-diphosphodolichol + dolichyl beta-D-mannosyl phosphate → (mannosyl)7-(N-acetylglucosaminyl)2-diphosphodolichol + dolichyl-phosphate
Location: cytosol
Catalyst: Mannosyltransferase II

4. (mannosyl)8-(N-acetylglucosaminyl)2-diphosphodolichol+dolichyl beta-D-mannosyl phosphate->(mannosyl)9-(N-acetylglucosaminyl)2-diphosphodolichol+dolichyl-phosphate
(mannosyl)8-(N-acetylglucosaminyl)2-diphosphodolichol + dolichyl beta-D-mannosyl phosphate → (mannosyl)9-(N-acetylglucosaminyl)2-diphosphodolichol + dolichyl-phosphate
Location: cytosol
Catalyst: Mannosyltransferase II

5. UDP-N-acetylglucosamine--dolichyl-phosphate N-acetylglucosaminephosphotransferase
dolichyl-phosphate + UDP-GlcNAc → N-acetylglucosaminyl-diphosphodolichol + UMP
Location: cytosol
Catalyst: OSTLU_17763, UDP-N-acetylglucosamine-dolichyl-phosphate N-acetylglucosaminephosphotransferase activity (EC 2.7.8.15)
Where:
  UDP-GlcNAc = UDP-N-acetyl-alpha-D-glucosamine(2-)
  UMP = uridine 5'-monophosphate(2-)

Genes (3): OSTLU_17763, OSTLU_40166, OSTLU_87441

These steps make up the pathway: Dolichyl-diphosphooligosaccharide biosynthesis
Plant Reactome R-OLU-1119573; GO: oligosaccharide biosynthetic process (GO:0009312)

Part of: Carbohydrate metabolism